MapMan bin: DNA damage response > homologous recombination repair (HR) > BRCC DNA-damage response complex > component NBA1
Species: Fragaria vesca
Database: MapMan bin assignment (PLAZA 5.0)
Identifier: 14.3.2.5
Parent bin: DNA damage response > homologous recombination repair (HR) > BRCC DNA-damage response complex

Genes assigned to this bin (1):
- FvH4_2g32160
